Glycerophospholipid metabolism in Ammonifex thiophilus

Class: Membrane lipid metabolism. Proteins placed by automatic annotation (unreviewed entries).

Member: glycerol-3-phosphate dehydrogenase [NAD(P)(+)] (EC 1.1.1.94); glycerol-3-phosphate dehydrogenase (NAD(+)) (EC 1.1.1.8). Genes: gpsA (DXX99_09345, A0A3D8P3E2)
  sn-glycerol 3-phosphate + NAD(+) = dihydroxyacetone phosphate + NADH + H(+) [RHEA:11092]
  sn-glycerol 3-phosphate + NADP(+) = dihydroxyacetone phosphate + NADPH + H(+) [RHEA:11096]
